Organism: Rattus norvegicus (translated from human by orthology)
Evidence: text mining, prediction, high-throughput screens or automatic expansion of pathway diagrams; not curated as such by hand

Text-mined or predicted regulation:
1. Transcription factors without a cited paper, each regulates transcription of [this gene product]: A0A8I5ZMQ8, Egr1, Esr1, Ets1, Fos, Gata3, Mitf, Tfap2c [PAZAR, DoRothEA confidence D]; A6HTZ6, A6JL60 [ENCODE-proximal]; A6IXY6, A6K7B1, A6KID6, Bhlhe40, Ep300, Fosl2, Hnf4g, Hsf1, Jund, Myc, Rad21, Rxra, Sp1, Tcf12 [ENCODE-distal]; E2f4 [ARACNe-GTEx, JASPAR, PAZAR, DoRothEA confidence B]; Foxa1, Hnf4a [ENCODE-distal, PAZAR, DoRothEA confidence D]; Srebf2 [ReMap, DoRothEA confidence D]

Target: Cars1
Identifier: A0A8I5Y9V4